Organism: Neolewinella marina. Proteins placed by automatic annotation (unreviewed entries).

Sub-pathway: iminoaspartate from L-aspartate (oxidase route)
Step 1 of 1: L-aspartate oxidase (EC 1.4.3.16). Genes: CGL56_10715 (A0A2G0CE23)
  L-aspartate + O2 = iminosuccinate + H2O2 [RHEA:25876]

Sub-pathway: nicotinate D-ribonucleotide from nicotinate
Step 1 of 1: nicotinate phosphoribosyltransferase (EC 6.3.4.21). Genes: CGL56_04390 (A0A2G0CKQ1)
  5-phospho-alpha-D-ribose 1-diphosphate + nicotinate + ATP + H2O = nicotinate beta-D-ribonucleotide + ADP + phosphate + diphosphate [RHEA:36163]

Sub-pathway: quinolinate from L-kynurenine
Step 2 of 3: kynureninase (EC 3.7.1.3). Genes: kynU (CGL56_12415, A0A2G0CDD1)
  3-hydroxy-L-kynurenine + H2O = 3-hydroxyanthranilate + L-alanine + H(+) [RHEA:25143]
  L-kynurenine + H2O = anthranilate + L-alanine + H(+) [RHEA:16813]

Sub-pathway: quinolinate from iminoaspartate
Step 1 of 1: quinolinate synthase (EC 2.5.1.72). Genes: nadA (CGL56_07495, A0A2G0CH91)
  iminosuccinate + dihydroxyacetone phosphate = quinolinate + phosphate + 2 H2O + H(+) [RHEA:25888]

Sub-pathway: nicotinate D-ribonucleotide from quinolinate
Step 1 of 1: nicotinate-nucleotide diphosphorylase (carboxylating) (EC 2.4.2.19). Genes: nadC (CGL56_11315, A0A2G0CE80)
  nicotinate beta-D-ribonucleotide + CO2 + diphosphate = quinolinate + 5-phospho-alpha-D-ribose 1-diphosphate + 2 H(+) [RHEA:12733]

Sub-pathway: deamido-NAD(+) from nicotinate D-ribonucleotide
Step 1 of 1: nicotinate-nucleotide adenylyltransferase (EC 2.7.7.18). Genes: nadD (CGL56_13390, A0A2G0CCW8)
  nicotinate beta-D-ribonucleotide + ATP + H(+) = deamido-NAD(+) + diphosphate [RHEA:22860]

Sub-pathway: NAD(+) from deamido-NAD(+) (L-Gln route)
Step 1 of 1: NAD(+) synthase (glutamine-hydrolyzing) (EC 6.3.5.1). Genes: nadE (CGL56_12305, A0A2G0CER1)
  deamido-NAD(+) + L-glutamine + ATP + H2O = L-glutamate + AMP + diphosphate + NAD(+) + H(+) [RHEA:24384]

Pathway: NAD(+) biosynthesis (cofactor biosynthesis) in Neolewinella marina.
